One subsystem of Gut microbiome atlas model msp_0298, a genome-scale metabolic model of unclassified Christensenellaceae-Catabacteriaceae (metagenomic species pangenome msp_0298): 13 reactions.
The model file names no subsystems; reactions are grouped by the subsystem or pathway that their identifiers have in BiGG, VMH, KEGG or MetaCyc, so a group may be only a fragment of its pathway.

1. 5'-deoxy-5-fluorocytidine aminohydrolase, EC 3.5.4.5
   NH3 + Doxifluridine → H2O + H+ + 5'-Deoxy-5-fluorocytidine  (cytosol)

2. 5'-deoxy-5-fluorouridine:phosphate deoxy-alpha-D-ribosyltransferase, EC 2.4.2.4
   Phosphate + H+ + Doxifluridine ⇌ 5-FU + 5-Deoxyribose-1-phosphate  (cytosol)

3. 5-fluorouridine:phosphate alpha-D-ribosyltransferase, EC 2.4.2.3
   Ribose 1-phosphate + 5-FU ⇌ Phosphate + H+ + 5-Fluorouridine  (cytosol)

4. ATP:5-fluorouridine 5'-phosphotransferase, EC 2.7.1.48
   ATP + 5-Fluorouridine ⇌ ADP + 5-Fluorouridine monophosphate  (cytosol)

5. 5-fluorodeoxyuridine:phosphate deoxy-alpha-D-ribosyltransferase, EC 2.4.2.4
   deoxyribose-1-phosphate + 5-FU ⇌ Phosphate + H+ + Floxuridine  (cytosol)

6. ATP:5-fluorodeoxyuridine 5'-phosphotransferase, EC 2.7.1.21
   ATP + Floxuridine → ADP + 5-Fluorodeoxyuridine monophosphate  (cytosol)

7. 5-fluorouridine monophosphate:diphosphate, EC 2.4.2.10
   PRPP + 5-FU → PPi + 5-Fluorouridine monophosphate  (cytosol)

8. 6-thioinosine 5'-monophosphate:diphosphate, EC 2.4.2.8
   PRPP + Mercaptopurine ⇌ PPi + 6-Thioinosine 5'-monophosphate  (cytosol)

9. 6-thioinosine 5'-monophosphate:NAD+ oxidoreductase, EC 1.1.1.205
   H2O + NAD + 6-Thioinosine 5'-monophosphate ⇌ NADH + H+ + 6-Thioxanthine 5'-monophosphate  (cytosol)

10. 6-methylthiopurine 5'-monophosphate ribonucleotide:diphosphate, EC 2.4.2.8
   PRPP + 6-Methylmercaptopurine → PPi + 6-Methylthioinosine-5'-monophosphate  (cytosol)

11. 6-thioguanosine monophosphate:diphosphate, EC 2.4.2.8
   PRPP + Thioguanine ⇌ PPi + 6-Thioguanosine monophosphate  (cytosol)

12. 6-thioxanthine 5'-monophosphate:L-glutamine amido-ligase, EC 6.3.5.2
   PPi + AMP + L-Glutamate + H+ + 6-Thioguanosine monophosphate → H2O + ATP + L-Glutamine + 6-Thioxanthine 5'-monophosphate  (cytosol)

13. SN38 glucuronide glucuronosohydrolase, EC 3.2.1.31
   H2O + SN-38G → Glucuronate + SN-38  (cytosol)

Subsystem: Drug metabolism - other enzymes